Reactions with no subsystem in Nitrosomonas europaea ATCC 19718
Subsystem of EMBL GEMs Nitrosomonas europaea ATCC 19718, a genome-scale metabolic model of Nitrosomonas europaea ATCC 19718. It holds 9 reactions and 7 genes.

1. L-alanine dehydrogenase, EC 1.4.1.1
   H+ + NADH + Ammonium + Pyruvate -> L-Alanine + H2O + NAD+  (cytosol)
   Genes: ald

2. Biomass reaction
   0.000215957 10-Formyltetrahydrofolate + 0.497466 L-Alanine + 0.000215957 S-Adenosyl-L-methionine + 0.286451 L-Arginine + 0.233442 L-Asparagine + 0.233442 L-Aspartate + 52.4155 ATP + 0.00504062 Calcium + 0.00504062 Chloride + 0.000557809 CoA + 9.68419e-05 Co2+ + 0.129292 CTP + 0.000686609 Cu2+ + 0.0886878 L-Cysteine + 0.0253397 DATP + 0.0261638 DCTP + 0.0261638 DGTP + 0.0253397 DTTP + 0.000215957 FAD + 0.00650293 Fe2+ + 0.00756142 Fe3+ + 0.254849 L-Glutamine + 0.254849 L-Glutamate + 0.59329 Glycine + 0.208303 GTP + 47.0666 H2O + 0.0917461 L-Histidine + 0.281354 L-Isoleucine + 0.189029 Potassium + 0.436303 L-Leucine + 0.332324 L-Lysine + 0.148832 L-Methionine + 0.00840103 Magnesium + 0.000215957 5,10-Methylenetetrahydrofolate + 0.000669178 Mn2+ + 9.68419e-05 Menaquinol 8 + 0.00177318 NAD+ + 0.000432883 NADP+ + 0.179414 L-Phenylalanine + 0.214074 L-Proline + 0.000215957 Pyridoxal 5'-phosphate + 0.000215957 Riboflavin + 0.208977 L-Serine + 0.004201 Sulfate + 0.000215957 5,6,7,8-Tetrahydrofolate + 0.000215957 Thiamine diphosphate + 0.245675 L-Threonine + 0.0550478 L-Tryptophan + 0.133541 L-Tyrosine + 0.0968419 Undecaprenyl-diphospho-N-acetylmuramoyl-(N-acetylglucosamine)-L-ala-D-glu-meso-2,6-diaminopimeloyl-D-ala-D-ala + 0.139553 UTP + 0.409798 L-Valine + 0.000330231 Zinc -> 52.2462 ADP + 52.2462 H+ + 52.242 Phosphate + 0.749462 Diphosphate  (cytosol)

3. CYSS2, EC 2.5.1.47
   O-Acetyl-L-serine + Thiosulfate -> Acetate + S-Sulfo-L-cysteine  (cytosol)
   Genes: cysM

4. Ferredoxin : nadp reductase
   H+ + NADH + 2 NADP+ + Ferredoxin (reduced form 4:2) -> NAD+ + 2 NADPH + Ferredoxin (oxidized form 4:2)  (cytosol)
   Genes: ACW2AQ_RS04390

5. Glutaredoxin reductase, EC 1.8.4.2
   Glutaredoxin (oxidized) + 2 Reduced glutathione -> Glutaredoxin (reduced) + Oxidized glutathione  (cytosol)
   Genes: grxD or grxC

6. Glutathione peroxidase
   Oxidized glutathione + 2 H2O <-> 2 Reduced glutathione + Hydrogen peroxide  (extracellular space)
   Genes: ACW2AQ_RS06155

7. 3 hydroxyacyl CoA dehydrogenase  acetoacetyl CoA
   Acetoacetyl-CoA + H+ + NADH <-> NAD+ + S 3 Hydroxybutyryl CoA  (cytosol)
   Genes: ACW2AQ_RS07830

8. 3 hydroxyacyl CoA dehydratase  3 hydroxybutanoyl CoA
   S 3 Hydroxybutyryl CoA <-> Crotonoyl-CoA + H2O  (cytosol)

9. Nicotinate phosphoribosyltransferase
   Nicotinate D-ribonucleotide + Diphosphate <-> H+ + Nicotinate + 5-Phospho-alpha-D-ribose 1-diphosphate  (cytosol)